L-serine biosynthesis in Actinotalea ferrariae CF5-4

Class: Amino-acid biosynthesis. Proteins placed by automatic annotation (unreviewed entries).

Sub-pathway: L-serine from 3-phospho-D-glycerate
Step 1 of 3: phosphoglycerate dehydrogenase (EC 1.1.1.95); 2-oxoglutarate reductase (EC 1.1.1.399). Genes: N866_14430 (A0A021VVX5)
  (2R)-3-phosphoglycerate + NAD(+) = 3-phosphooxypyruvate + NADH + H(+) [RHEA:12641]
  (R)-2-hydroxyglutarate + NAD(+) = 2-oxoglutarate + NADH + H(+) [RHEA:49612]
Step 2 of 3: phosphoserine transaminase (EC 2.6.1.52). Genes: N866_17890 (A0A021VV73)
  O-phospho-L-serine + 2-oxoglutarate = 3-phosphooxypyruvate + L-glutamate [RHEA:14329]
  4-(phosphooxy)-L-threonine + 2-oxoglutarate = (R)-3-hydroxy-2-oxo-4-phosphooxybutanoate + L-glutamate [RHEA:16573]
Step 3 of 3: phosphoserine phosphatase (EC 3.1.3.3). Genes: N866_03600 (A0A021VPJ5)
  O-phospho-L-serine + H2O = L-serine + phosphate [RHEA:21208]
  O-phospho-D-serine + H2O = D-serine + phosphate [RHEA:24873]
